caffeoylglucarate biosynthesis

Organism: Zea mays CML228
Source: MaizeGDB_E2P2_CML228 E2P2 pathway table (computationally predicted pathway/genome database)

Identifier: PWY-6673
Pathway class: Phenylpropanoid Derivative Biosynthesis
Linked pathways: trans-caffeate -> phenylpropanoid biosynthesis, initial reactions
Evidence in the reference record: computational

Summary (from the reference record of this pathway):
In Solanum lycopersicum cotyledons, the major intermediates of phenylpropanoid metabolism are chlorogenic acid and 2-O-caffeoylglucarate. In quantitative analysis these two compounds appear to be in a precursor-product relation. Protein extracts of tomato cotyledons were able to catalyze the formation of caffeoylglucaric acid when chlorogenic acid was supplied as the acyl donor [PMID 16665274]. Glucaric acid is the oxidation product of glucose and 2-O-caffeoylglucarate is the acylated product. The biosynthesis of the hydrocinnamic acid esters has for long been thought be similar to the caffeic acid ester, the chlorogenic acid. Alternate routes of enzymic synthesis are being pursued such as the possibility of chlorogenic acid acting as an acyl donor molecule for caffeoyltransferases [PMID 16667263]. Leaves of Solanum lycopersicum plants accumulate caffeate esters with quinate, glucarate and galactarate. These esters are formed by the action of three enzymes; caffeate CoA ligase, caffeoyl-CoA quinate caffeoyltransferase and chlorogenate-glucarate caffeoyltransferase as shown in the above pathway [PMID 20880851].

Reactions in order:
1. trans-caffeate + coenzyme A + ATP => (E)-caffeoyl-CoA + AMP + diphosphate (EC 6.2.1.12; RXN-1126)
   enzyme: 4-coumarate--CoA ligase, encoded by Zm00022ab002570, Zm00022ab004480, Zm00022ab041140, Zm00022ab180170, Zm00022ab190310, Zm00022ab236870, Zm00022ab394520, Zm00022ab409030
2. (E)-caffeoyl-CoA + L-quinate <=> chlorogenate + coenzyme A (EC 2.3.1; RXN-2622)
   no enzyme is linked to this step in the database
3. D-glucarate + chlorogenate => 2-O-caffeoylglucarate + L-quinate (EC 2.3.1.98; 2.3.1.98-RXN)
   enzyme: chlorogenate--glucarate O-hydroxycinnamoyltransferase, encoded by Zm00022ab229600, Zm00022ab250040, Zm00022ab445310

Genes (11): Zm00022ab002570, Zm00022ab004480, Zm00022ab041140, Zm00022ab180170, Zm00022ab190310, Zm00022ab236870, Zm00022ab394520, Zm00022ab409030, Zm00022ab229600, Zm00022ab250040, Zm00022ab445310
